Organism: Enemella evansiae. Proteins placed by automatic annotation (unreviewed entries).

Member: phosphoenolpyruvate carboxykinase (GTP) (EC 4.1.1.32). Genes: pckG (CGZ94_04860, A0A255GKD0)
  oxaloacetate + GTP = phosphoenolpyruvate + GDP + CO2 [RHEA:10388]
Member: fructose-bisphosphatase (EC 3.1.3.11). Genes: glpX (CGZ94_16395, A0A255G3T9)
  beta-D-fructose 1,6-bisphosphate + H2O = beta-D-fructose 6-phosphate + phosphate [RHEA:11064]
Member: glucose-6-phosphate isomerase (EC 5.3.1.9). Genes: pgi (CGZ94_01570, A0A255GP69)
  alpha-D-glucose 6-phosphate = beta-D-fructose 6-phosphate [RHEA:11816]
Member: triose-phosphate isomerase (EC 5.3.1.1). Genes: tpiA (CGZ94_08645, A0A255GGT2), CGZ94_01790 (A0A255GWB4)
  D-glyceraldehyde 3-phosphate = dihydroxyacetone phosphate [RHEA:18585]

Pathway: gluconeogenesis (carbohydrate biosynthesis) in Enemella evansiae.
